Pathway: Porphyrin metabolism - Scandinavium goeteborgense
KEGG pathway sgoe00860
Organism: Scandinavium goeteborgense (Prokaryotes > Bacteria > Enterobacteria > Scandinavium)
The steps and any description are KEGG's general ones. This genome's genes are matched to them by orthology.
Class: Metabolism > Metabolism of cofactors and vitamins

Heme biosynthesis, plants and bacteria, glutamate => heme (module M00121, complete in this genome):
Step 1: L-Glutamate => L-Glutamyl-tRNA(Glu). tRNA(Glu) + L-Glutamate + ATP <=> L-Glutamyl-tRNA(Glu) + Diphosphate + AMP (R05578, EC 6.1.1.17). Catalysed by glutamyl-tRNA synthetase: gltX (A8O29_006675).
Step 2: L-Glutamyl-tRNA(Glu) => (S)-4-Amino-5-oxopentanoate. L-Glutamyl-tRNA(Glu) + NADPH + H+ <=> (S)-4-Amino-5-oxopentanoate + tRNA(Glu) + NADP+ (R04109, EC 1.2.1.70). Catalysed by glutamyl-tRNA reductase: hemA (A8O29_009855).
Step 3: (S)-4-Amino-5-oxopentanoate => 5-Aminolevulinate. 5-Aminolevulinate <=> (S)-4-Amino-5-oxopentanoate (R02272, EC 5.4.3.8). Catalysed by glutamate-1-semialdehyde 2,1-aminomutase: hemL (A8O29_018820).
Step 4: 5-Aminolevulinate => Porphobilinogen. 2 5-Aminolevulinate <=> Porphobilinogen + 2 H2O (R00036, EC 4.2.1.24). Catalysed by porphobilinogen synthase: hemB (A8O29_018150).
Step 5: Porphobilinogen => Hydroxymethylbilane. 4 Porphobilinogen + H2O <=> Hydroxymethylbilane + 4 Ammonia (R00084, EC 2.5.1.61). Catalysed by hydroxymethylbilane synthase: hemC (A8O29_021685).
Step 6: Hydroxymethylbilane => Uroporphyrinogen III. Hydroxymethylbilane <=> Uroporphyrinogen III + H2O (R03165, EC 4.2.1.75). Catalysed by uroporphyrinogen-III synthase: hemD (A8O29_021690).
Step 7: Uroporphyrinogen III => Coproporphyrinogen III. Uroporphyrinogen III <=> Coproporphyrinogen III + 4 CO2 (R03197, EC 4.1.1.37). Catalysed by uroporphyrinogen decarboxylase: hemE (A8O29_021305).
Step 8: Coproporphyrinogen III => Protoporphyrinogen IX. Coproporphyrinogen III + Oxygen <=> Protoporphyrinogen IX + 2 CO2 + 2 H2O (R03220, EC 1.3.3.3). Catalysed by coproporphyrinogen III oxidase: hemF (A8O29_006495). Alternatively: Coproporphyrinogen III + 2 S-Adenosyl-L-methionine <=> Protoporphyrinogen IX + 2 CO2 + 2 L-Methionine + 2 5'-Deoxyadenosine (R06895, EC 1.3.98.3). Catalysed by oxygen-independent coproporphyrinogen III oxidase: hemN (A8O29_022285).
Step 9: Protoporphyrinogen IX => Protoporphyrin. Protoporphyrinogen IX + 3 Quinone <=> Protoporphyrin + 3 Hydroquinone (R09489, EC 1.3.5.3). Catalysed by menaquinone-dependent protoporphyrinogen oxidase: hemG (A8O29_021470).
Step 10: Protoporphyrin => Heme. Protoporphyrin + Fe2+ <=> Heme + 2 H+ (R00310, EC 4.98.1.1). Catalysed by protoporphyrin/coproporphyrin ferrochelatase: hemH (A8O29_017495).

Siroheme biosynthesis, glutamyl-tRNA => siroheme (module M00846, complete in this genome):
Step 1: L-Glutamyl-tRNA(Glu) => (S)-4-Amino-5-oxopentanoate. Reaction R04109 (hemA), as in step 2 of module M00121.
Step 2: (S)-4-Amino-5-oxopentanoate => 5-Aminolevulinate. Reaction R02272 (hemL), as in step 3 of module M00121.
Step 3: 5-Aminolevulinate => Porphobilinogen. Reaction R00036 (hemB), as in step 4 of module M00121.
Step 4: Porphobilinogen => Hydroxymethylbilane. Reaction R00084 (hemC), as in step 5 of module M00121.
Step 5: Hydroxymethylbilane => Uroporphyrinogen III. Reaction R03165 (hemD), as in step 6 of module M00121.
Step 6: Uroporphyrinogen III => Precorrin 2. 2 S-Adenosyl-L-methionine + Uroporphyrinogen III <=> 2 S-Adenosyl-L-homocysteine + Precorrin 2 (R03194, EC 2.1.1.107). Catalysed by uroporphyrin-III C-methyltransferase / precorrin-2 dehydrogenase / sirohydrochlorin ferrochelatase: cobA (A8O29_002295), cobA (A8O29_005035); uroporphyrin-III C-methyltransferase: hemX (A8O29_021695).
Step 7: Precorrin 2 => Sirohydrochlorin. Precorrin 2 + NAD+ <=> Sirohydrochlorin + NADH + H+ (R03947, EC 1.3.1.76). Catalysed by uroporphyrin-III C-methyltransferase / precorrin-2 dehydrogenase / sirohydrochlorin ferrochelatase: cobA.
Step 8: Sirohydrochlorin => Siroheme. Siroheme + 2 H+ <=> Fe2+ + Sirohydrochlorin (R02864, EC 4.99.1.4). Catalysed by uroporphyrin-III C-methyltransferase / precorrin-2 dehydrogenase / sirohydrochlorin ferrochelatase: cobA.

Further reactions:
- Cob(II)yrinate a,c diamide => Adenosyl cobyrinate a,c diamide. 2 ATP + 2 Cob(II)yrinate a,c diamide + [Reduced NADPH---hemoprotein reductase] <=> 2 Triphosphate + 2 Adenosyl cobyrinate a,c diamide + [Oxidized NADPH---hemoprotein reductase] (R12184, EC 2.5.1.17). Catalysed by cob(I)alamin adenosyltransferase: cobO (A8O29_013390).
- Coproporphyrin III => Fe-coproporphyrin III. Fe-coproporphyrin III + 2 H+ <=> Coproporphyrin III + Fe2+ (R11329, EC 4.99.1.9). Catalysed by protoporphyrin/coproporphyrin ferrochelatase: hemH.
- Cob(I)yrinate a,c diamide => Adenosyl cobyrinate a,c diamide. Cob(I)yrinate a,c diamide + ATP <=> Adenosyl cobyrinate a,c diamide + Triphosphate (R05220, EC 2.5.1.17). Catalysed by cob(I)alamin adenosyltransferase: cobO.
- Uroporphyrinogen I => Coproporphyrinogen I. Uroporphyrinogen I <=> Coproporphyrinogen I + 4 CO2 (R04972, EC 4.1.1.37). Catalysed by uroporphyrinogen decarboxylase: hemE.
- Fe2+ => Fe3+. Oxygen + 4 Fe2+ + 4 H+ <=> 4 Fe3+ + 2 H2O (R00078, EC 1.16.3.1). Catalysed by bacterioferritin: bfr (A8O29_002455).
- Heme => Heme O. Heme + H2O + trans,trans-Farnesyl diphosphate <=> Heme O + Diphosphate (R07411, EC 2.5.1.141). Catalysed by heme o synthase: cyoE (A8O29_017830).
- Cob(I)alamin => Cobamide coenzyme. ATP + Cob(I)alamin <=> Triphosphate + Cobamide coenzyme (R01492, EC 2.5.1.17). Catalysed by cob(I)alamin adenosyltransferase: cobO.
- Cobinamide => Adenosyl cobinamide. ATP + Cobinamide <=> Triphosphate + Adenosyl cobinamide (R07268, EC 2.5.1.17). Catalysed by cob(I)alamin adenosyltransferase: cobO.

Modules complete in this genome:
- Heme biosynthesis, plants and bacteria, glutamate => heme (M00121)
- Siroheme biosynthesis, glutamyl-tRNA => siroheme (M00846)
